# Protein modification > phosphorylation > TKL protein kinase superfamily > protein kinase (LysM)

Organism: Setaria viridis
Source: MapMan bin assignment (PLAZA 5.0)

Genes assigned to this bin (10):
LOC117839675, LOC117851853, LOC117856946, LOC117857754, LOC117857964, LOC117861041, LOC117866560, LOC117866999, Sevir.2G280401, Sevir.6G234632

Identifier: 18.4.1.21
Parent bin: Protein modification > phosphorylation > TKL protein kinase superfamily
